Organism: Ureibacillus xyleni. Proteins placed by automatic annotation (unreviewed entries).

Member: cytochrome-c oxidase (EC 7.1.1.9). Genes: SAMN05880501_104130 (A0A285SJ01)
  4 Fe(II)-[cytochrome c] + O2 + 8 H(+)(in) = 4 Fe(III)-[cytochrome c] + 2 H2O + 4 H(+)(out) [RHEA:11436]
  2 a quinol + O2 = 2 a quinone + 2 H2O [RHEA:55376]

Pathway: oxidative phosphorylation (energy metabolism) in Ureibacillus xyleni.
